UDP-N-acetyl-alpha-D-glucosamine biosynthesis in Nostocoides jenkinsii Ben 74

Class: Nucleotide-sugar biosynthesis. Proteins placed by automatic annotation (unreviewed entries).

Sub-pathway: UDP-N-acetyl-alpha-D-glucosamine from N-acetyl-alpha-D-glucosamine 1-phosphate
Step 1 of 1: UDP-N-acetylglucosamine diphosphorylase (EC 2.7.7.23); glucosamine-1-phosphate N-acetyltransferase (EC 2.3.1.157). Genes: gcaD (BN13_440003, A0A077MF37)
  N-acetyl-alpha-D-glucosamine 1-phosphate + UTP + H(+) = UDP-N-acetyl-alpha-D-glucosamine + diphosphate [RHEA:13509]
  alpha-D-glucosamine 1-phosphate + acetyl-CoA = N-acetyl-alpha-D-glucosamine 1-phosphate + CoA + H(+) [RHEA:13725]
